Organism: Davidia involucrata
Source: MapMan bin assignment (PLAZA 5.0)

Iron/zinc cation transporter (1):
Dinv19731

Manganese cation transporter (8):
Dinv24039, Dinv42468, Dinv34737, Dinv42469, Dinv31409, Dinv36335, Dinv19579, Dinv25960

Zinc cation transporter (7):
Dinv17061, Dinv18773, Dinv24066, Dinv32648, Dinv35011, Dinv43005, Dinv43092

Metal cation transporter (1):
Dinv20350

MapMan bin: Solute transport > carrier-mediated transport > CDF superfamily > CDF family
Identifier: 24.2.9.2
Parent bin: Solute transport > carrier-mediated transport > CDF superfamily
Child terms with annotated genes: Solute transport > carrier-mediated transport > CDF superfamily > CDF family > iron/zinc cation transporter (Fe/Zn-CDF) (1); Solute transport > carrier-mediated transport > CDF superfamily > CDF family > manganese cation transporter (Mn-CDF) (8); Solute transport > carrier-mediated transport > CDF superfamily > CDF family > zinc cation transporter (Zn-CDF) (7); Solute transport > carrier-mediated transport > CDF superfamily > CDF family > metal cation transporter (1)
